Organism: Pan troglodytes

Receptors in cell-cell communication lists:
- ACVRL1: listed by ConnectomeDB2025; inferred from the human pair; PMID 14684852
- BMPR2: listed by ConnectomeDB2025; inferred from the human pair; PMID 12135884
- TGFBR1: listed by ConnectomeDB2025; inferred from the human pair; PMID 14684852

Ligand: GDF9